One subsystem of EMBL GEMs Vibrio vulnificus CECT 4999, a genome-scale metabolic model of Vibrio vulnificus CECT 4999: 57 reactions and 32 genes.
The model file names no subsystems; reactions are grouped by the subsystem or pathway that their identifiers have in BiGG, VMH, KEGG or MetaCyc, so a group may be only a fragment of its pathway.

reaction | equation | compartment | EC | gene rule | PMID
Acyl-CoA dehydrogenase (butanoyl-CoA) | Butanoyl-CoA + FAD <-> Crotonoyl-CoA + FADH2 | cytosol | 1.3.99.3 | WP_017790054.1 or WP_039450520.1 or WP_039450809.1 | -
3-hydroxyacyl-CoA dehydratase (3-hydroxybutanoyl-CoA) | (S)-3-Hydroxybutanoyl-CoA <-> Crotonoyl-CoA + H2O | cytosol | 4.2.1.55 | WP_017419827.1 or WP_038968374.1 or WP_039450782.1 | -
Acyl-CoA dehydrogenase (hexanoyl-CoA) | FAD + Hexanoyl-CoA (n-C6:0CoA) <-> FADH2 + Trans-Hex-2-enoyl-CoA | cytosol | 1.3.99.3 | WP_017790054.1 or WP_039450520.1 or WP_039450809.1 | -
3-hydroxyacyl-CoA dehydratase (3-hydroxyhexanoyl-CoA) | (S)-3-Hydroxyhexanoyl-CoA <-> H2O + Trans-Hex-2-enoyl-CoA | cytosol | 4.2.1.74 | WP_017419827.1 or WP_038968374.1 or WP_039450782.1 | -
Acyl-CoA dehydrogenase (octanoyl-CoA) | FAD + Octanoyl-CoA (n-C8:0CoA) <-> FADH2 + Trans-Oct-2-enoyl-CoA | cytosol | 1.3.99.3 | WP_017790054.1 or WP_039450809.1 | -
3-hydroxyacyl-CoA dehydratase (3-hydroxyoctanoyl-CoA) | (S)-3-Hydroxyoctanoyl-CoA <-> H2O + Trans-Oct-2-enoyl-CoA | cytosol | 4.2.1.74 | WP_017419827.1 or WP_038968374.1 or WP_039450782.1 | -
Acyl-CoA dehydrogenase (dodecanoyl-CoA) | Dodecanoyl-CoA (n-C12:0CoA) + FAD -> Trans-Dodec-2-enoyl-CoA + FADH2 | cytosol | 1.3.99.3 | WP_017790054.1 or WP_039450809.1 | -
3-hydroxyacyl-CoA dehydratase (3-hydroxydodecanoyl-CoA) | (S)-3-Hydroxydodecanoyl-CoA <-> Trans-Dodec-2-enoyl-CoA + H2O | cytosol | 4.2.1.74 | WP_017419827.1 or WP_038968374.1 or WP_039450782.1 | -
Acyl-CoA dehydrogenase (tetradecanoyl-CoA) | FAD + Tetradecanoyl-CoA (n-C14:0CoA) <-> FADH2 + Trans-Tetradec-2-enoyl-CoA | cytosol | 1.3.99.3 | WP_017790054.1 or WP_039450809.1 | -
3-cis-2-trans-enoyl-CoA isomerase | Tetradecenoyl-CoA (n-C14:1CoA) <-> Trans-Tetradec-2-enoyl-CoA | cytosol | 5.3.3.8 | WP_017419827.1 or WP_038968374.1 or WP_039452517.1 | -
3-hydroxyacyl-CoA dehydratase (3-hydroxytetradecanoyl-CoA) | (S)-3-Hydroxytetradecanoyl-CoA <-> H2O + Trans-Tetradec-2-enoyl-CoA | cytosol | 4.2.1.74 | WP_017419827.1 or WP_038968374.1 or WP_039450782.1 | -
Acyl-CoA dehydrogenase (octadecanoyl-CoA) | FAD + Stearoyl-CoA (n-C18:0CoA) <-> FADH2 + Trans-Octadec-2-enoyl-CoA | cytosol | - | WP_017790054.1 | -
3-cis-2-trans-enoyl-CoA isomerase | Octadecenoyl-CoA (n-C18:1CoA) <-> Trans-Octadec-2-enoyl-CoA | cytosol | 5.3.3.8 | WP_017419827.1 or WP_038968374.1 or WP_039452517.1 | -
3-hydroxyacyl-CoA dehydratase (3-hydroxyoctadecanoyl-CoA) | (S)-3-Hydroxyoctadecanoyl-CoA <-> H2O + Trans-Octadec-2-enoyl-CoA | cytosol | 4.2.1.134 | WP_017419827.1 or WP_038968374.1 or WP_039450782.1 | -
3-cis-2-trans-enoyl-CoA isomerase | Hexadecenoyl-CoA (n-C16:1CoA) <-> Trans-Hexadec-2-enoyl-CoA | cytosol | 5.3.3.8 | WP_017419827.1 or WP_038968374.1 or WP_039452517.1 | -
Acyl-CoA dehydrogenase (hexadecanoyl-CoA) | FAD + Palmitoyl-CoA (n-C16:0CoA) <-> FADH2 + Trans-Hexadec-2-enoyl-CoA | cytosol | 1.3.99.3 | WP_017790054.1 or WP_039450809.1 | -
3-hydroxyacyl-CoA dehydratase (3-hydroxyhexadecanoyl-CoA) | (S)-3-Hydroxyhexadecanoyl-CoA <-> H2O + Trans-Hexadec-2-enoyl-CoA | cytosol | 4.2.1.74 | WP_017419827.1 or WP_038968374.1 or WP_039450782.1 | -
Phosphatidic acid synthase (Ecoli) | Glycerol 3-phosphate + 0.14 Cis-hexadec-9-enoyl-[acyl-carrier protein] (n-C16:1) + 0.04 Myristoyl-ACP (n-C14:0ACP) + Cis-octadec-11-enoyl-[acyl-carrier protein] (n-C18:1) + 0.72 Palmitoyl-ACP (n-C16:0ACP) + 0.1 Cis-tetradec-7-enoyl-[acyl-carrier protein] (n-C14:1) -> 2 Acyl carrier protein + 0.02 Phosphatidate (E.coli) | cytosol | - | WP_038941530.1 and WP_039449621.1 | -
Acetyl-CoA ACP transacylase | Acyl carrier protein + Acetyl-CoA <-> Acetyl-ACP + CoA | cytosol | 2.3.1.86 | WP_011079885.1 or WP_017420984.1 or WP_017790651.1 or WP_039446772.1 or WP_039447812.1 or (WP_011080818.1 and WP_017790651.1) | -
Beta-ketoacyl-ACP synthase | Acetyl-ACP + H+ + Malonyl-[acyl-carrier protein] -> Acyl carrier protein + Acetoacetyl-ACP + CO2 | cytosol | 2.3.1.86 | WP_011079885.1 or WP_017420984.1 or WP_017422308.1 or WP_039446772.1 or WP_039447812.1 | -
Malonyl-CoA-ACP transacylase | Acyl carrier protein + Malonyl-CoA <-> CoA + Malonyl-[acyl-carrier protein] | cytosol | 2.3.1.86 | WP_038940245.1 or (WP_011080818.1 and WP_038940245.1) | -
Beta-ketoacyl-ACP synthase (2) | Acetyl-CoA + H+ + Malonyl-[acyl-carrier protein] -> Acetoacetyl-ACP + CO2 + CoA | cytosol | 2.3.1.180 | WP_017420984.1 or WP_017790651.1 or WP_039446772.1 or WP_039447812.1 | -
3-hydroxy-myristoyl-ACP synthesis | Dodecanoyl-ACP (n-C12:0ACP) + 2 H+ + Malonyl-[acyl-carrier protein] + NADPH -> (R)-3-Hydroxytetradecanoyl-[acyl-carrier protein] + Acyl carrier protein + CO2 + NADP+ | cytosol | - | (WP_011079885.1 and WP_011080819.1) or (WP_011080819.1 and WP_017422308.1) | -
Malonyl-ACP decarboxylase | H+ + Malonyl-[acyl-carrier protein] -> Acetyl-ACP + CO2 | cytosol | 4.1.1.87 | WP_011079885.1 or WP_017420984.1 or WP_039446772.1 or WP_039447812.1 | -
CDP-Diacylglycerol synthetase (Ecoli) | CTP + H+ + 0.02 Phosphatidate (E.coli) <-> Diphosphate + 0.02 CDPdiacylglycerol (E coli) | cytosol | - | WP_017419565.1 | -
Phosphatidylglycerol synthase (Ecoli) | Glycerol 3-phosphate + 0.02 CDPdiacylglycerol (E coli) <-> CMP + H+ + 0.02 Phosphatidylglycerophosphate (Ecoli) | cytosol | - | WP_017422339.1 | -
Phosphatidylglycerol phosphate phosphatase (Ecoli) | H2O + 0.02 Phosphatidylglycerophosphate (Ecoli) -> Phosphate + 0.02 Phosphatidylglycerol (Ecoli) | cytosol | 3.1.3.27 | WP_039449265.1 | -
Phosphatidylserine syntase (Ecoli) | L-Serine + 0.02 CDPdiacylglycerol (E coli) <-> CMP + H+ + 0.02 Phosphatidylserine (Ecoli) | cytosol | - | WP_038939511.1 | -
Phosphatidylserine decarboxylase (Ecoli) | H+ + 0.02 Phosphatidylserine (Ecoli) -> CO2 + 0.02 Phosphatidylethanolamine (ecoli) | cytosol | 4.1.1.65 | WP_017419732.1 | -
Acetyl-CoA C-acetyltransferase | 2 Acetyl-CoA <-> Acetoacetyl-CoA + CoA | cytosol | 2.3.1.9 | WP_011152463.1 or WP_017419828.1 or WP_039450780.1 | -
3-hydroxyacyl-CoA dehydrogenase (acetoacetyl-CoA) | Acetoacetyl-CoA + H+ + NADH <-> (S)-3-Hydroxybutanoyl-CoA + NAD+ | cytosol | 1.1.1.35 | WP_017419827.1 or WP_039450782.1 or WP_080729722.1 | -
3-hydroxyacyl-CoA dehydrogenase (acetoacetyl-CoA) | (S)-3-Hydroxybutanoyl-CoA + NAD+ -> Acetoacetyl-CoA + H+ + NADH | cytosol | 1.1.1.35 | WP_017419827.1 or WP_039450782.1 or WP_039452517.1 | -
3-ketoacyl-CoA thiolase | Acetoacetyl-CoA + CoA -> 2 Acetyl-CoA | cytosol | 2.3.1.9 | WP_017419828.1 or WP_039450524.1 or WP_039450780.1 | -
Acetyl-CoA C-acyltransferase (butanoyl-CoA) (r) | Acetyl-CoA + Butanoyl-CoA <-> 3-Oxohexanoyl-CoA + CoA | cytosol | 2.3.1.9 | WP_011152463.1 or WP_017419828.1 or WP_039450780.1 | -
3-hydroxyacyl-CoA dehydrogenase (3-oxohexanoyl-CoA) | 3-Oxohexanoyl-CoA + H+ + NADH <-> (S)-3-Hydroxyhexanoyl-CoA + NAD+ | cytosol | 1.1.1.35 | WP_017419827.1 or WP_039450782.1 or WP_080729722.1 | -
3-hydroxyacyl-CoA dehydrogenase (3-oxohexanoyl-CoA) | (S)-3-Hydroxyhexanoyl-CoA + NAD+ -> 3-Oxohexanoyl-CoA + H+ + NADH | cytosol | 1.1.1.35 | WP_017419827.1 or WP_039450782.1 or WP_039452517.1 | -
Acetyl-CoA C-acyltransferase (hexanoyl-CoA) (r) | Acetyl-CoA + Hexanoyl-CoA (n-C6:0CoA) <-> 3-Oxooctanoyl-CoA + CoA | cytosol | 2.3.1.9 | WP_017419828.1 or WP_039450780.1 | -
3-hydroxyacyl-CoA dehydrogenase (3-oxooctanoyl-CoA) | 3-Oxooctanoyl-CoA + H+ + NADH <-> (S)-3-Hydroxyoctanoyl-CoA + NAD+ | cytosol | 1.1.1.35 | WP_017419827.1 or WP_039450782.1 or WP_080729722.1 | -
3-hydroxyacyl-CoA dehydrogenase (3-oxooctanoyl-CoA) | (S)-3-Hydroxyoctanoyl-CoA + NAD+ -> 3-Oxooctanoyl-CoA + H+ + NADH | cytosol | 1.1.1.35 | WP_017419827.1 or WP_039450782.1 or WP_039452517.1 | -
Acetyl-CoA C-acyltransferase (octanoyl-CoA) (r) | Acetyl-CoA + Octanoyl-CoA (n-C8:0CoA) <-> 3-Oxodecanoyl-CoA + CoA | cytosol | 2.3.1.9 | WP_017419828.1 or WP_039450780.1 | -
3-hydroxyacyl-CoA dehydrogenase (3-oxodecanoyl-CoA) | 3-Oxodecanoyl-CoA + H+ + NADH <-> (S)-3-Hydroxydecanoyl-CoA + NAD+ | cytosol | 1.1.1.35 | WP_017419827.1 or WP_039450782.1 or WP_080729722.1 | -
3-hydroxyacyl-CoA dehydratase (3-hydroxydecanoyl-CoA) | (S)-3-Hydroxydecanoyl-CoA <-> Trans-Dec-2-enoyl-CoA + H2O | cytosol | 4.2.1.74 | WP_017419827.1 or WP_038968374.1 or WP_039450782.1 | -
Acyl-CoA dehydrogenase (decanoyl-CoA) | Decanoyl-CoA (n-C10:0CoA) + FAD <-> Trans-Dec-2-enoyl-CoA + FADH2 | cytosol | 1.3.99.3 | WP_017790054.1 or WP_039450809.1 | -
3-hydroxyacyl-CoA dehydrogenase (3-oxodecanoyl-CoA) | (S)-3-Hydroxydecanoyl-CoA + NAD+ -> 3-Oxodecanoyl-CoA + H+ + NADH | cytosol | 1.1.1.35 | WP_017419827.1 or WP_039450782.1 or WP_039452517.1 | -
Acetyl-CoA C-acyltransferase (dodecanoyl-CoA) (r) | Acetyl-CoA + Dodecanoyl-CoA (n-C12:0CoA) <-> 3-Oxotetradecanoyl-CoA + CoA | cytosol | 2.3.1.9 | WP_017419828.1 or WP_039450780.1 | -
3-hydroxyacyl-CoA dehydrogenase (3-oxotetradecanoyl-CoA) | 3-Oxotetradecanoyl-CoA + H+ + NADH <-> (S)-3-Hydroxytetradecanoyl-CoA + NAD+ | cytosol | 1.1.1.35 | WP_017419827.1 or WP_039450782.1 or WP_080729722.1 | -
3-hydroxyacyl-CoA dehydrogenase (3-oxotetradecanoyl-CoA) | (S)-3-Hydroxytetradecanoyl-CoA + NAD+ -> 3-Oxotetradecanoyl-CoA + H+ + NADH | cytosol | 1.1.1.35 | WP_017419827.1 or WP_039450782.1 or WP_039452517.1 | -
Acetyl-CoA C-acyltransferase (tetradecanoyl-CoA) (r) | Acetyl-CoA + Tetradecanoyl-CoA (n-C14:0CoA) <-> 3-Oxohexadecanoyl-CoA + CoA | cytosol | 2.3.1.9 | WP_017419828.1 or WP_039450780.1 | -
3-hydroxyacyl-CoA dehydrogenase (3-oxohexadecanoyl-CoA) | 3-Oxohexadecanoyl-CoA + H+ + NADH <-> (S)-3-Hydroxyhexadecanoyl-CoA + NAD+ | cytosol | 1.1.1.35 | WP_017419827.1 or WP_039450782.1 or WP_080729722.1 | -
3-hydroxyacyl-CoA dehydrogenase (3-oxohexadecanoyl-CoA) | (S)-3-Hydroxyhexadecanoyl-CoA + NAD+ -> 3-Oxohexadecanoyl-CoA + H+ + NADH | cytosol | 1.1.1.35 | WP_017419827.1 or WP_039450782.1 or WP_039452517.1 | -
Acetyl-CoA acyltransferase (hexadecanoyl-CoA), (r) | 3-Oxooctadecanoyl-CoA + CoA <-> Acetyl-CoA + Palmitoyl-CoA (n-C16:0CoA) | cytosol | - | WP_017419828.1 or WP_039450780.1 | -
Acetyl-CoA carboxylase | Acetyl-CoA + ATP + Bicarbonate -> ADP + H+ + Malonyl-CoA + Phosphate | cytosol | 6.4.1.2 | WP_011079221.1 and WP_011079778.1 and WP_011079890.1 and WP_017419774.1 | -
Acetyl-CoA C-acyltransferase (decanoyl-CoA) (r) | 3-Oxododecanoyl-CoA + CoA -> Acetyl-CoA + Decanoyl-CoA (n-C10:0CoA) | cytosol | 2.3.1.9 | WP_017419828.1 or WP_039450780.1 | -
3-hydroxyacyl-CoA dehydrogenase (3-oxododecanoyl-CoA) | 3-Oxododecanoyl-CoA + H+ + NADH <-> (S)-3-Hydroxydodecanoyl-CoA + NAD+ | cytosol | 1.1.1.35 | WP_017419827.1 or WP_039450782.1 or WP_080729722.1 | -
3-hydroxyacyl-CoA dehydrogenase (3-oxododecanoyl-CoA) | (S)-3-Hydroxydodecanoyl-CoA + NAD+ -> 3-Oxododecanoyl-CoA + H+ + NADH | cytosol | 1.1.1.35 | WP_017419827.1 or WP_039450782.1 or WP_039452517.1 | -
3-hydroxyacyl-CoA dehydrogenase (3-oxooctadecanoyl-CoA), peroxisomal | 3-Oxooctadecanoyl-CoA + H+ + NADH <-> (S)-3-Hydroxyoctadecanoyl-CoA + NAD+ | cytosol | 1.1.1.35 | WP_017419827.1 or WP_039450782.1 or WP_080729722.1 | -
3-hydroxyacyl-CoA dehydrogenase (3-oxooctadecanoyl-CoA) | (S)-3-Hydroxyoctadecanoyl-CoA + NAD+ -> 3-Oxooctadecanoyl-CoA + H+ + NADH | cytosol | 1.1.1.35 | WP_017419827.1 or WP_039450782.1 or WP_039452517.1 | -

Subsystem: Membrane Lipid Metabolism